Enterobactin biosynthesis in Brenneria goodwinii

Class: Siderophore biosynthesis. Proteins placed by automatic annotation (unreviewed entries).

Member. Genes: BN1221_01000c (A0A0G4JRP2)
  apo-[aryl-carrier protein] + CoA = holo-[aryl-carrier protein] + adenosine 3',5'-bisphosphate + H(+) [RHEA:48404]
  apo-[peptidyl-carrier protein] + CoA = holo-[peptidyl-carrier protein] + adenosine 3',5'-bisphosphate + H(+) [RHEA:46228]
